# Vancomycin resistance - Prevotella scopos
KEGG pathway pscj01502
Organism: Prevotella scopos (Prokaryotes > Bacteria > Bacteroidota > Prevotella)
Derived from the reference map by orthology, which does not show that the pathway is active here.
Only part of this genome's gene assignments is listed here.
Class: Human Diseases > Drug resistance: antimicrobial

## Genes
* J4856_06345: phospho-N-acetylmuramoyl-pentapeptide-transferase [K01000; EC 2.7.8.13]
* J4856_00090: bifunctional UDP-N-acetylmuramoyl-tripeptide:D-alanyl-D-alanine ligase/alanine racemase [K01798; EC 5.1.1.1, 6.3.2.10]
* J4856_11390: D-alanine--D-alanine ligase [K01921; EC 6.3.2.4]
* J4856_11575: UDP-N-acetylmuramoyl-tripeptide--D-alanyl-D-alanine ligase [K01929; EC 6.3.2.10]
* J4856_05675: M15 family metallopeptidase [K08641; EC 3.4.13.22]
